Folate metabolism in Bacteroides fragilis str 3986 T B 9
Subsystem of AGORA2 Bacteroides fragilis str 3986 T B 9, a genome-scale metabolic model of Bacteroides fragilis str 3986 T B 9, version 2.01. It holds 24 reactions and 23 genes.

- chorismate + L-glutamine -> 4-amino-4-deoxychorismate + L-glutamate in the cytosol. 4-amino-4-deoxychorismate synthase (EC 2.6.1.85), encoded by (M083_RS10015 or M083_RS01190) or (M083_RS01190 or M083_RS10015) or M083_RS0121555.
- 4-amino-4-deoxychorismate -> 4-Aminobenzoate + H+ + Pyruvate in the cytosol. 4-aminobenzoate synthase (EC 4.1.3.38), encoded by M083_RS0121560.
- 2-Amino-4-hydroxy-6-hydroxymethyl-7,8-dihydropteridine + 4-Aminobenzoate -> Dihydropteroate + H2O in the cytosol. dihydropteroate synthase (EC 2.5.1.15), encoded by M083_RS19275.
- ATP + Dihydropteroate + L-glutamate -> ADP + 7,8-Dihydrofolate + H+ + phosphate in the cytosol. dihydrofolate synthase (EC 6.3.2.12), encoded by M083_RS09160 and M083_RS09160.
- 7,8-Dihydrofolate + NADP+ <-> Folate + NADPH in the cytosol. dihydrofolate reductase (EC 1.5.1.3), encoded by M083_RS05945.
- 7,8-Dihydrofolate + H+ + NADPH <-> NADP+ + 5,6,7,8-Tetrahydrofolate in the cytosol. Dihydrofolate Reductase (EC 1.5.1.3), encoded by M083_RS05945.
- ATP + L-glutamate + 5,6,7,8-Tetrahydrofolate -> ADP + H+ + phosphate + Tetrahydrofolyl-[Glu](2) in the cytosol. TetrahydrofolateL-glutamate gamma-ligase (ADP-forming) (EC 6.3.2.17), encoded by M083_RS09160 and M083_RS09160.
- ATP + Formate + 5,6,7,8-Tetrahydrofolate -> 10-Formyltetrahydrofolate + ADP + phosphate in the cytosol. Formate-Tetrahydrofolate Ligase (EC 6.3.2.17), encoded by M083_RS11560.
- 10-Formyltetrahydrofolate + ATP + 4 L-glutamate -> 10-formyltetrahydrofolate-[Glu](5) + ADP + 3 H2O + H+ + phosphate in the cytosol. Folylpolyglutamate Synthetase (10Fthf) (EC 6.3.2.17), encoded by M083_RS09160 and M083_RS09160.
- H2O + 5,10-Methenyltetrahydrofolate <-> 10-Formyltetrahydrofolate + H+ in the cytosol. Methenyltetrahydrofolate Cyclohydrolase (EC 3.5.4.9), encoded by M083_RS11560 or (M083_RS08185 and M083_RS08185).
- 5-Formiminotetrahydrofolate + L-glutamate <-> N-Formimidoyl-L-glutamate + H+ + 5,6,7,8-Tetrahydrofolate in the cytosol. Glutamate formiminotransferase (EC 2.1.2.5) @ Glutamate formyltransferase, encoded by M083_RS03965 or M083_RS04020.
- 2-Amino-4-hydroxy-6-hydroxymethyl-7,8-dihydropteridine diphosphate + 4-Aminobenzoate -> Dihydropteroate + Diphosphate in the cytosol. dihydropteroate synthase (EC 2.5.1.15), encoded by M083_RS19275.
- 7,8-dihydroneopterin 3-triphosphate(4-) + 3 H2O -> Dihydroneopterin + 2 H+ + 3 phosphate in the cytosol. alkaline phosphatase (Dihydroneopterin) (EC 3.1.3.1), encoded by M083_RS13265 or M083_RS19185 or M083_RS16470.
- Dihydroneopterin -> 2-Amino-4-hydroxy-6-hydroxymethyl-7,8-dihydropteridine + glycolaldehyde in the cytosol. dihydroneopterin aldolase (EC 4.1.2.25), encoded by M083_RS05420.
- 2-Amino-4-hydroxy-6-hydroxymethyl-7,8-dihydropteridine + ATP -> 2-Amino-4-hydroxy-6-hydroxymethyl-7,8-dihydropteridine diphosphate + AMP + H+ in the cytosol. 2-amino-4-hydroxy-6-hydroxymethyldihydropteridine diphosphokinase (EC 2.7.6.3), encoded by M083_RS20780 or M083_RS11455.
- meso-2,6-Diaminoheptanedioate + H2O + NADP+ <-> H+ + L-2-Amino-6-oxopimelate + NADPH + Ammonium in the cytosol. Meso-diaminopimelate D-dehydrogenase (EC 1.4.1.16), encoded by M083_RS06155.
- 5-Formiminotetrahydrofolate + 2 H+ <-> 5,10-Methenyltetrahydrofolate + Ammonium in the cytosol. Formiminotetrahydrofolate Cyclodeaminase (Ec 4.3.1.4) (EC 3.2.1.18), encoded by M083_RS04030 or M083_RS03975.
- 5,10-Methylenetetrahydrofolate + NADP+ <-> 5,10-Methenyltetrahydrofolate + NADPH in the cytosol. Methylenetetrahydrofolate Dehydrogenase (NADP) (EC 1.5.1.5), encoded by M083_RS08185 and M083_RS08185.
- 5-formyltetrahydrofolate(2-) + ATP -> ADP + 5,10-Methenyltetrahydrofolate + phosphate in the cytosol. 5-Formethyltetrahydrofolate Cyclo-Ligase (EC 6.3.3.2), encoded by M083_RS0121270.
- 5-Methyltetrahydrofolate + NADP+ <-> 2 H+ + 5,10-Methylenetetrahydrofolate + NADPH in the cytosol. methylenetetrahydrofolate reductase NADPH2 (EC 1.5.1.20), encoded by M083_RS04285.
- GTP + H2O -> Formamidopyrimidine nucleoside triphosphate in the cytosol. GTP 7, 8-8, 9-Dihydrolase (EC 3.5.4.16), encoded by M083_RS04950.
- Formamidopyrimidine nucleoside triphosphate + H2O -> 2,5-Diaminopyrimidine nucleoside triphosphate + Formate + H+ in the cytosol. Formamidopyrimidine Nucleoside Triphosphate 7, 8-8, 9-Dihydrolase (EC 3.5.4.16), encoded by M083_RS04950.
- 2,5-Diaminopyrimidine nucleoside triphosphate -> 2,5-Diamino-6-(5-triphosphoryl-3,4-trihydroxy-2-oxopentyl)- amino-4-oxopyrimidine in the cytosol. GTP 7, 8-8, 9-Dihydrolase (EC 3.5.4.16), encoded by M083_RS04950.
- 7,8-dihydroneopterin 3-triphosphate(4-) + H2O -> 2,5-Diamino-6-(5-triphosphoryl-3,4-trihydroxy-2-oxopentyl)- amino-4-oxopyrimidine in the cytosol. 2-Amino-4-Hydroxy-6- (Erythro-1, 2, 3-Trihydroxypropyl) Dihydropteridine Triphosphate 7, 8-8, 9-Dihydrolase (EC 3.5.4.16), encoded by M083_RS04950.